MapMan bin: RNA processing > RNA modification > RNA 5'-end processing > RNA-dependent RNase P complex > component RPP14/POP5
Species: Beta vulgaris subsp. vulgaris
Database: MapMan bin assignment (MapMan store resource 534)
Identifier: 16.2.1.2.5
Parent bin: RNA processing > RNA modification > RNA 5'-end processing > RNA-dependent RNase P complex

Genes assigned to this bin (2):
- bv3_050570_cttj
- bv_042340_quht
